# ABC transporters - Aphis gossypii (cotton aphid)
KEGG pathway ags02010
Organism: Aphis gossypii (cotton aphid) (Eukaryotes > Animals > Insects > other Insecta)
Genes are placed on KEGG's reference pathway by orthology. The organism may not use every step.
Class: Environmental Information Processing > Membrane transport

The ATP-binding cassette (ABC) transporters form one of the largest known protein families, and are widespread in bacteria, archaea, and eukaryotes. They couple ATP hydrolysis to active transport of a wide variety of substrates such as ions, sugars, lipids, sterols, peptides, proteins, and drugs. The structure of a prokaryotic ABC transporter usually consists of three components; typically two integral membrane proteins each having six transmembrane segments, two peripheral proteins that bind and hydrolyze ATP, and a periplasmic (or lipoprotein) substrate-binding protein. Many of the genes for the three components form operons as in fact observed in many bacterial and archaeal genomes. On the other hand, in a typical eukaryotic ABC transporter, the membrane spanning protein and the ATP-binding protein are fused, forming a multi-domain protein with the membrane-spanning domain (MSD) and the nucleotide-binding domain (NBD).

Genes
* Abca3 (114125816): phospholipid-transporting ATPase ABCA1 [K05643]
* 114129866: phospholipid-transporting ATPase ABCA3-like [K05643]
* 114131569: ABC-type organic anion transporter ABCA8A-like [K05648]
* 114123888: mitochondrial potassium channel ATP-binding subunit [K05655]
* 114119321: ATP-binding cassette sub-family B member 10, mitochondrial [K05657]
* 114128671: ATP-dependent translocase ABCB1-like isoform X1 [K05658; EC 7.6.2.2]
* 114130957: ATP-dependent translocase ABCB1-like isoform X1 [K05658; EC 7.6.2.2]
* Hmt-1 (114131422): ATP-binding cassette sub-family B member 6 isoform X1 [K05661]
* ABCB7 (114120920): iron-sulfur clusters transporter ABCB7, mitochondrial isoform X1 [K05662]
* MRP (114127472): multidrug resistance-associated protein 1 isoform X1 [K05665; EC 7.6.2.3]
* 114119708: ATP-binding cassette sub-family C member 4-like isoform X1 [K05673]
* 114120579: ATP-binding cassette sub-family C member 4-like isoform X2 [K05673]
* 114120583: probable multidrug resistance-associated protein lethal(2)03659 [K05673]
* 114120592: probable multidrug resistance-associated protein lethal(2)03659 [K05673]
* 114124741: LOW QUALITY PROTEIN: ATP-binding cassette sub-family C member 4-like [K05673]
* 114128836: ATP-binding cassette sub-family C member 4-like [K05673]
* 114128838: ATP-binding cassette sub-family C member 4-like isoform X1 [K05673]
* 114128842: ATP-binding cassette sub-family C member 4-like isoform X1 [K05673]
* 114128844: LOW QUALITY PROTEIN: ATP-binding cassette sub-family C member 4-like [K05673]
* 114128845: LOW QUALITY PROTEIN: ATP-binding cassette sub-family C member 4-like [K05673]
* 114128846: probable multidrug resistance-associated protein lethal(2)03659 isoform X1 [K05673]
* 114128866: probable multidrug resistance-associated protein lethal(2)03659 isoform X1 [K05673]
* 114128869: ATP-binding cassette sub-family C member 4-like [K05673]
* 114132261: ATP-binding cassette sub-family C member 4-like isoform X1 [K05673]
* 114132355: probable multidrug resistance-associated protein lethal(2)03659 isoform X1 [K05673]
* 126550863: ATP-binding cassette sub-family C member 4-like isoform X1 [K05673]
* 126551427: LOW QUALITY PROTEIN: ATP-binding cassette sub-family C member 4-like [K05673]
* 114119775: ATP-binding cassette sub-family C member 10 isoform X1 [K05674]
* Sur (114121313): ATP-binding cassette sub-family C member Sur isoform X2 [K05033]
* ABCD (114124850): ATP-binding cassette sub-family D member [K05676; EC 7.6.2.4]
* Pmp70 (114126413): ATP-binding cassette sub-family D member 3 [K05677; EC 7.6.2.4]
* 114119235: ATP-binding cassette sub-family G member 1-like isoform X1 [K05679]
* 114119236: ATP-binding cassette sub-family G member 1-like [K05679]
* 114120116: ATP-binding cassette sub-family G member 1 [K05679]
* 114126094: ATP-binding cassette sub-family G member 1 isoform X1 [K05679]
* 114126095: ATP-binding cassette subfamily G member 4 [K05679]
* 114126839: ATP-binding cassette subfamily G member 4-like [K05679]
* 114129621: ATP-binding cassette sub-family G member 1-like [K05679]
* 114126461: ATP-binding cassette subfamily G member 4-like isoform X1 [K05680]
* 114132413: ATP-binding cassette subfamily G member 4-like isoform X1 [K05680]
* E23 (114125664): uncharacterized protein LOC114125664 isoform X1 [K05681]
* 114124320: ATP-binding cassette sub-family G member 5 [K05683]
* 114124312: ATP-binding cassette sub-family G member 8 [K05684]
